Organism: Rattus norvegicus (translated from human by orthology)

Regulation collected from pathway and interaction resources:
1. Fam3c (Protein FAM3C) acts on [this gene product] [CellTalkDB; PMID 32103204]
2. Binding partners, no direction known: A0A8I6AIQ4 [HPRD, SPIKE; PMID 16169070]

Target: Glra2
Identifier: A0A8I6GJI2